Organism: Galdieria sulphuraria
Source: MapMan bin assignment (Mercator4 X4, Ensembl Plants 39)

Genes assigned to this bin (1):
- Gasu_13540 (ATP citrate (pro-S)-lyase)

MapMan bin: Lipid metabolism > fatty acid synthesis > citrate shuttle > ATP-dependent citrate lyase complex > beta chain
Identifier: 5.1.1.2.2
Parent bin: Lipid metabolism > fatty acid synthesis > citrate shuttle > ATP-dependent citrate lyase complex
